A KEGG organism pathway
Organism: Stappia indica (Prokaryotes > Bacteria > Alphaproteobacteria > Stappia)
Projected from a reference pathway through KEGG orthologs, so not all of it need apply to this organism.

## Reaction sequence 1
1) Pantothenate => D-4'-Phosphopantothenate. ATP + Pantothenate <=> ADP + D-4'-Phosphopantothenate (R03018, EC 2.7.1.33). Catalysed by type I pantothenate kinase: GH266_13650.
2) D-4'-Phosphopantothenate => (R)-4'-Phosphopantothenoyl-L-cysteine. CTP + D-4'-Phosphopantothenate + L-Cysteine <=> CMP + Diphosphate + (R)-4'-Phosphopantothenoyl-L-cysteine (R04231, EC 6.3.2.5). Catalysed by phosphopantothenoylcysteine decarboxylase / phosphopantothenate---cysteine ligase: coaBC (GH266_13905).
3) (R)-4'-Phosphopantothenoyl-L-cysteine => Pantetheine 4'-phosphate. (R)-4'-Phosphopantothenoyl-L-cysteine <=> Pantetheine 4'-phosphate + CO2 (R03269, EC 4.1.1.36). Catalysed by phosphopantothenoylcysteine decarboxylase / phosphopantothenate---cysteine ligase: coaBC.
4) Pantetheine 4'-phosphate <=> Dephospho-CoA. ATP + Pantetheine 4'-phosphate <=> Diphosphate + Dephospho-CoA (R03035, EC 2.7.7.3). Catalysed by pantetheine-phosphate adenylyltransferase: coaD (GH266_01260).
5) Dephospho-CoA => CoA. ATP + Dephospho-CoA <=> ADP + CoA (R00130, EC 2.7.1.24). Catalysed by dephospho-CoA kinase: coaE (GH266_13265).

## Reaction sequence 2
1) Uracil <=> 5,6-Dihydrouracil. 5,6-Dihydrouracil + NAD+ <=> Uracil + NADH + H+ (R00977, EC 1.3.1.1). Catalysed by dihydropyrimidine dehydrogenase (NAD+) subunit PreT: GH266_13940; dihydropyrimidine dehydrogenase (NAD+) subunit PreA: preA (GH266_13945).
2) 5,6-Dihydrouracil => 3-Ureidopropionate. 5,6-Dihydrouracil + H2O <=> 3-Ureidopropionate (R02269, EC 3.5.2.2). Catalysed by dihydropyrimidinase: hydA (GH266_03920), hydA (GH266_13985).
3) 3-Ureidopropionate => beta-Alanine. 3-Ureidopropionate + H2O <=> beta-Alanine + CO2 + Ammonia (R00905, EC 3.5.1.6). Catalysed by beta-ureidopropionase / N-carbamoyl-L-amino-acid hydrolase: GH266_09035, GH266_13975.
4) New starting compound: Thymine => (R)-5,6-Dihydrothymine. (R)-5,6-Dihydrothymine + NAD+ <=> Thymine + NADH + H+ (R11026, EC 1.3.1.1). Catalysed by dihydropyrimidine dehydrogenase (NAD+) subunit PreT: GH266_13940; dihydropyrimidine dehydrogenase (NAD+) subunit PreA: preA.
5) (R)-5,6-Dihydrothymine => (R)-3-Ureidoisobutyrate. (R)-5,6-Dihydrothymine + H2O <=> (R)-3-Ureidoisobutyrate (R03055, EC 3.5.2.2). Catalysed by dihydropyrimidinase: hydA.
6) (R)-3-Ureidoisobutyrate => (R)-3-Amino-2-methylpropanoate. (R)-3-Ureidoisobutyrate + H2O <=> (R)-3-Amino-2-methylpropanoate + CO2 + Ammonia (R04666, EC 3.5.1.6). Catalysed by beta-ureidopropionase / N-carbamoyl-L-amino-acid hydrolase: GH266_09035, GH266_13975.

## Reaction sequence 3 (genes listed for only part of it)
1) L-Valine <=> 3-Methyl-2-oxobutanoic acid. L-Valine + 2-Oxoglutarate <=> 3-Methyl-2-oxobutanoic acid + L-Glutamate (R01214, EC 2.6.1.42). Catalysed by branched-chain amino acid aminotransferase: GH266_07460, GH266_21010.
2) 3-Methyl-2-oxobutanoic acid => 2-Dehydropantoate. 5,10-Methylenetetrahydrofolate + 3-Methyl-2-oxobutanoic acid + H2O <=> Tetrahydrofolate + 2-Dehydropantoate (R01226, EC 2.1.2.11). Catalysed by 3-methyl-2-oxobutanoate hydroxymethyltransferase: panB (GH266_15750).
3) 2-Dehydropantoate <=> (R)-Pantoate. Reaction R02472. No gene is listed for this step.
4) New starting compound: L-Aspartate => beta-Alanine. Reaction R00489. No gene is listed for this step.
5) (R)-Pantoate + beta-Alanine => Pantothenate. ATP + (R)-Pantoate + beta-Alanine <=> AMP + Diphosphate + Pantothenate (R02473, EC 6.3.2.1). Catalysed by pantoate--beta-alanine ligase: GH266_03730.

## Further reactions
3-Aminopropanal => beta-Alanine. 3-Aminopropanal + NAD+ + H2O <=> beta-Alanine + NADH + H+ (R00904, EC 1.2.1.3). Catalysed by aldehyde dehydrogenase (NAD+): GH266_08445, GH266_14675.
Pantetheine 4'-phosphate <=> Dephospho-CoA. Dephospho-CoA + H2O <=> Pantetheine 4'-phosphate + AMP (R03036, EC 3.6.1.9). Catalysed by nucleoside triphosphate diphosphatase: mazG (GH266_01390).
CoA + Apo-[acyl-carrier protein] => Acyl-carrier protein + Adenosine 3',5'-bisphosphate. CoA + Apo-[acyl-carrier protein] <=> Adenosine 3',5'-bisphosphate + Acyl-carrier protein (R01625, EC 2.7.8.-). Catalysed by 4'-phosphopantetheinyl transferase: GH266_20470.
Pyruvate => (S)-2-Acetolactate. (S)-2-Acetolactate + CO2 <=> 2 Pyruvate (R00226, EC 2.2.1.6). Catalysed by acetolactate synthase I/II/III large subunit: GH266_06525, GH266_17835, GH266_04030, GH266_12665, GH266_16515; acetolactate synthase I/III small subunit: ilvN (GH266_06520).
(S)-2-Acetolactate => (R)-2,3-Dihydroxy-3-methylbutanoate. (R)-2,3-Dihydroxy-3-methylbutanoate + NADP+ <=> (S)-2-Acetolactate + NADPH + H+ (R04439, EC 1.1.1.86). Catalysed by ketol-acid reductoisomerase: ilvC (GH266_06435).
(R)-2,3-Dihydroxy-3-methylbutanoate => 3-Methyl-2-oxobutanoic acid. (R)-2,3-Dihydroxy-3-methylbutanoate <=> 3-Methyl-2-oxobutanoic acid + H2O (R04441, EC 4.2.1.9). Catalysed by dihydroxy-acid dehydratase: ilvD (GH266_22975), ilvD (GH266_21545).
Pantetheine => Pantetheine 4'-phosphate. ATP + Pantetheine <=> ADP + Pantetheine 4'-phosphate (R02971, EC 2.7.1.33). Catalysed by type I pantothenate kinase: GH266_13650.
N-((R)-Pantothenoyl)-L-cysteine => (R)-4'-Phosphopantothenoyl-L-cysteine. ATP + N-((R)-Pantothenoyl)-L-cysteine <=> ADP + (R)-4'-Phosphopantothenoyl-L-cysteine (R04391, EC 2.7.1.33). Catalysed by type I pantothenate kinase: GH266_13650.

The pathway described above: Pantothenate and CoA biosynthesis - Stappia indica
KEGG pathway siw00770
Class: Metabolism > Metabolism of cofactors and vitamins

## Modules complete in this genome
Valine/isoleucine biosynthesis, pyruvate => valine / 2-oxobutanoate => isoleucine (M00019)
Pyrimidine degradation, uracil => beta-alanine, thymine => 3-aminoisobutanoate (M00046)
Coenzyme A biosynthesis, pantothenate => CoA (M00120)
